Organism: Allonocardiopsis opalescens. Proteins placed by automatic annotation (unreviewed entries).

Sub-pathway: UDP from UMP (UMPK route)
Step 1 of 1: UMP kinase (EC 2.7.4.22). Genes: pyrH (CLV72_109145, A0A2T0PVG6)
  UMP + ATP = UDP + ADP [RHEA:24400]

Sub-pathway: CTP from UDP
Step 2 of 2: CTP synthase (glutamine hydrolyzing) (EC 6.3.4.2). Genes: pyrG (CLV72_104222, A0A2T0Q4B7)
  UTP + L-glutamine + ATP + H2O = CTP + L-glutamate + ADP + phosphate + 2 H(+) [RHEA:26426]
  L-glutamine + H2O = L-glutamate + NH4(+) [RHEA:15889]
  UTP + NH4(+) + ATP = CTP + ADP + phosphate + 2 H(+) [RHEA:16597]

Pathway: CTP biosynthesis via de novo pathway (pyrimidine metabolism) in Allonocardiopsis opalescens.
